One subsystem of Path2Models BMID000000141434, a genome-scale metabolic model of Sordaria macrospora (strain ATCC MYA-333 / DSM 997 / K(L3346) / K-hell): 16 reactions and 18 genes.
The model assigns no subsystems; reactions are grouped by the KEGG pathway of their KEGG reaction, so a group may be only a fragment of its pathway. Arrows are two-way because the pipeline did not curate directions.

reaction | equation | compartment | EC | gene rule | PMID
pyruvate:pyruvate acetaldehydetransferase (decarboxylating) | H(+) + 2 pyruvate <=> CO(2) + 2-acetyllactate | intracellular | 2.2.1.6, 4.1.3.18 | SMAC_01814 or SMAC_02388 | -
2,3-Dihydroxy-3-methylbutanoate:NADP+ oxidoreductase (isomerizing) | H(+) + 2-acetyllactate + NADPH <=> NADP(+) + 2,3-dihydroxy-3-methylbutanoate | intracellular | 1.1.1.86 | SMAC_03111 | -
2,3-Dihydroxy-3-methylbutanoate hydro-lyase | 2,3-dihydroxy-3-methylbutanoate <=> H2O + 3-methyl-2-oxobutanoate | intracellular | 4.2.1.9 | SMAC_02039 or SMAC_09835 | -
L-Valine:2-oxoglutarate aminotransferase | 3-methyl-2-oxobutanoate + L-glutamate <=> L-valine zwitterion + 2-oxoglutarate | intracellular | 2.6.1.42, 2.6.1.6 | SMAC_01473 or SMAC_03391 or SMAC_05595 | -
5,10-Methylenetetrahydrofolate:3-methyl-2-oxobutanoate hydroxymethyltransferase | (6R)-5,10-methylenetetrahydrofolate + H2O + 3-methyl-2-oxobutanoate <=> (6S)-5,6,7,8-tetrahydrofolate + 2-dehydropantoate | intracellular | 2.1.2.11 | SMAC_06997 | -
(R)-Pantoate:NADP+ 2-oxidoreductase | H(+) + NADPH + 2-dehydropantoate <=> NADP(+) + (R)-pantoate | intracellular | 1.1.1.169 | SMAC_02113 or SMAC_09065 | -
(R)-Pantoate:beta-alanine ligase (AMP-forming) | H(+) + diphosphate(3-) + AMP + (R)-pantothenate <=> beta-alanine zwitterion + ATP + (R)-pantoate | intracellular | 6.3.2.1 | SMAC_03747 | -
L-aspartate 1-carboxy-lyase (beta-alanine-forming) | H(+) + L-aspartate(1-) <=> CO(2) + beta-alanine zwitterion | intracellular | 4.1.1.11, 4.1.1.15 | SMAC_01357 or SMAC_06408 | -
Pantothenate amidohydrolase | H2O + (R)-pantothenate <=> beta-alanine zwitterion + (R)-pantoate | intracellular | 3.5.1.22 | SMAC_03747 | -
N-[(R)-4'-Phosphopantothenoyl]-L-cysteine carboxy-lyase | H(+) + N-[(R)-4-phosphonatopantothenoyl]-L-cysteinate <=> CO(2) + D-pantetheine 4'-phosphate | intracellular | 4.1.1.36 | SMAC_07817 | -
ATP:pantothenate 4'-phosphotransferase | H(+) + D-pantetheine 4'-phosphate + ADP <=> pantetheine + ATP | intracellular | 2.7.1.33, 2.7.1.34 | SMAC_02883 | -
CoA:apo-[acyl-carrier-protein] pantetheinephosphotransferase | CoA + apo-[acyl-carrier protein] <=> adenosine 3',5'-bisphosphate + holo-[acyl-carrier protein] | intracellular | 2.7.8.-, 2.7.8.7 | SMAC_01272 | -
ATP:pantothenate 4'-phosphotransferase | H(+) + N-[(R)-4-phosphonatopantothenoyl]-L-cysteinate + ADP <=> ATP + N-[(R)-pantothenoyl]-L-cysteinate | intracellular | 2.7.1.33 | SMAC_02883 | -
(R)-4'-Phosphopantothenate:L-cysteine ligase | H(+) + diphosphate(3-) + AMP + N-[(R)-4-phosphonatopantothenoyl]-L-cysteinate <=> ATP + (R)-4'-phosphopantothenate + L-cysteine zwitterion | intracellular | 6.3.2.5 | SMAC_05243 | -
(R)-4'-Phosphopantothenate:L-cysteine ligase | (R)-4'-phosphopantothenate + L-cysteine zwitterion + CTP(3-) <=> H(+) + diphosphate(3-) + CMP + N-[(R)-4-phosphonatopantothenoyl]-L-cysteinate | intracellular | 6.3.2.5 | SMAC_05243 | -
ATP:pantothenate 4'-phosphotransferase | H(+) + (R)-4'-phosphopantothenate + ADP <=> ATP + (R)-pantothenate | intracellular | 2.7.1.33 | SMAC_02883 | -

Subsystem: Pantothenate and CoA biosynthesis